# Bostr.27895s0153 targets

Organism: Boechera stricta
Source: PlantRegMap
Method: promoter motif matches that lie in conserved elements or pass the FunTFBS conservation filter

Targets with a functional binding site (FunTFBS) (89):
Bostr.10273s0204, Bostr.28625s0163, Bostr.10040s0060, Bostr.7867s0820, Bostr.13129s0332, Bostr.29223s0093, Bostr.19427s0015, Bostr.7867s1362, Bostr.7867s0564, Bostr.22157s0022, Bostr.0556s0101, Bostr.16335s0085, Bostr.28625s0160, Bostr.1774s0007, Bostr.23794s0855, Bostr.7867s1432, Bostr.10064s0035, Bostr.13404s0062, Bostr.10089s0033, Bostr.0556s0367, Bostr.13129s0303, Bostr.25993s0229, Bostr.0568s0141, Bostr.12659s0113, Bostr.22252s0359,
Bostr.4824s0004, Bostr.23794s0320, Bostr.23794s0502, Bostr.7200s0046, Bostr.19424s0622, Bostr.21942s0016, Bostr.22252s0302, Bostr.23794s0116, Bostr.27991s0100, Bostr.0556s0398, Bostr.25993s0547, Bostr.23794s0681, Bostr.7867s1576, Bostr.13158s0103, Bostr.29344s0009, Bostr.17584s0010, Bostr.11793s0032, Bostr.23794s0237, Bostr.19424s0077, Bostr.0556s0399, Bostr.2021s0002, Bostr.7365s0015, Bostr.3359s0044, Bostr.23794s0239, Bostr.0597s0098,
Bostr.26833s0573, Bostr.0597s0099, Bostr.13158s0097, Bostr.10273s0057, Bostr.7200s0090, Bostr.18351s0421, Bostr.0568s0260, Bostr.10273s0197, Bostr.20903s0166, Bostr.15654s0046, Bostr.5763s0018, Bostr.2570s0057, Bostr.0124s0016, Bostr.26675s0035, Bostr.30275s0169, Bostr.25542s0017, Bostr.7867s0959, Bostr.25542s0215, Bostr.7365s0054, Bostr.19424s0678, Bostr.29268s0004, Bostr.7867s1581, Bostr.7128s0457, Bostr.0568s0520, Bostr.25993s0337,
Bostr.30275s0023, Bostr.19427s0061, Bostr.19424s0120, Bostr.0124s0052, Bostr.7867s0601, Bostr.13158s0018, Bostr.13671s0478, Bostr.9345s0001, Bostr.19424s0955, Bostr.25993s0273, Bostr.7200s0045, Bostr.26833s0105, Bostr.19424s0776, Bostr.19424s0257

Targets with a motif in a conserved element (277):
Bostr.23794s0157, Bostr.25463s0156, Bostr.2570s0164, Bostr.23794s0211, Bostr.7903s0117, Bostr.15774s0104, Bostr.10040s0299, Bostr.3359s0090, Bostr.7867s1439, Bostr.26675s0422, Bostr.8169s0001, Bostr.23794s0072, Bostr.0556s0060, Bostr.20903s0103, Bostr.24399s0043, Bostr.5763s0014, Bostr.7867s0859, Bostr.20129s0152, Bostr.18351s0418, Bostr.18351s0260, Bostr.18351s0441, Bostr.19424s0705, Bostr.2902s0141, Bostr.7867s1095, Bostr.19424s0395,
Bostr.13129s0448, Bostr.23794s0734, Bostr.6251s0097, Bostr.13208s0005, Bostr.3148s0048, Bostr.26675s0079, Bostr.30275s0200, Bostr.26675s0195, Bostr.0568s0501, Bostr.25542s0027, Bostr.13671s0071, Bostr.0556s0628, Bostr.23794s0483, Bostr.19424s0311, Bostr.0568s0144, Bostr.8819s0133, Bostr.26833s0549, Bostr.13671s0257, Bostr.7867s1157, Bostr.3288s0083, Bostr.5022s0053, Bostr.1460s0194, Bostr.26833s0262, Bostr.7867s1225, Bostr.23794s0597,
Bostr.20505s0042, Bostr.22157s0124, Bostr.7867s0030, Bostr.25993s0530, Bostr.13129s0511, Bostr.5022s0036, Bostr.20055s0065, Bostr.26675s0346, Bostr.23794s0478, Bostr.28625s0220, Bostr.2902s0266, Bostr.7867s1174, Bostr.2128s0171, Bostr.30275s0195, Bostr.3640s0095, Bostr.13175s0100, Bostr.20055s0043, Bostr.7128s0252, Bostr.15697s0022, Bostr.26833s0675, Bostr.15774s0211, Bostr.0556s0331, Bostr.15774s0267, Bostr.18473s0195, Bostr.5763s0013,
Bostr.7903s0009, Bostr.19424s0670, Bostr.12659s0333, Bostr.23794s0313, Bostr.28625s0215, Bostr.0568s0017, Bostr.26833s0141, Bostr.13208s0033, Bostr.22252s0158, Bostr.25993s0243, Bostr.11793s0127, Bostr.22252s0348, Bostr.25993s0059, Bostr.7128s0024, Bostr.13208s0034, Bostr.7867s1466, Bostr.13175s0016, Bostr.25219s0125, Bostr.19424s0788, Bostr.25542s0047, Bostr.3640s0003, Bostr.6251s0144, Bostr.7867s0732, Bostr.7128s0108, Bostr.15697s0307,
Bostr.15774s0114, Bostr.19046s0042, Bostr.0697s0021, Bostr.3148s0035, Bostr.7903s0109, Bostr.27895s0050, Bostr.0568s0451, Bostr.10040s0212, Bostr.7867s0279, Bostr.24513s0190, Bostr.25219s0379, Bostr.18351s0359, Bostr.24340s0005, Bostr.29223s0136, Bostr.2902s0140, Bostr.26675s0347, Bostr.30275s0075, Bostr.25219s0378, Bostr.12659s0334, Bostr.12659s0328, Bostr.22252s0164, Bostr.13129s0241, Bostr.26833s0399, Bostr.2983s0049, Bostr.15697s0244,
Bostr.10689s0042, Bostr.27895s0168, Bostr.20055s0075, Bostr.6758s0017, Bostr.7903s0080, Bostr.7867s0288, Bostr.6864s0031, Bostr.25219s0276, Bostr.14419s0061, Bostr.3279s0008, Bostr.23794s0024, Bostr.29268s0012, Bostr.23794s0528, Bostr.25993s0142, Bostr.7867s1638, Bostr.26833s0677, Bostr.23794s0113, Bostr.11793s0066, Bostr.7867s0661, Bostr.7867s0603, Bostr.6251s0045, Bostr.29044s0062, Bostr.20055s0019, Bostr.2902s0118, Bostr.20129s0051,
Bostr.30275s0240, Bostr.0568s0424, Bostr.19424s0848, Bostr.30275s0475, Bostr.25219s0262, Bostr.7128s0593, Bostr.20129s0204, Bostr.3751s0003, Bostr.12659s0295, Bostr.19424s0905, Bostr.2902s0148, Bostr.0556s0138, Bostr.7128s0385, Bostr.20129s0302, Bostr.2570s0095, Bostr.12659s0263, Bostr.7867s1421, Bostr.26833s0526, Bostr.13208s0032, Bostr.29246s0012, Bostr.23794s0749, Bostr.20129s0538, Bostr.7903s0130, Bostr.26833s0650, Bostr.19424s0134,
Bostr.15697s0174, Bostr.23794s0352, Bostr.21942s0014, Bostr.14419s0062, Bostr.29827s0277, Bostr.0568s0226, Bostr.26833s0005, Bostr.10273s0285, Bostr.25993s0494, Bostr.18473s0260, Bostr.0556s0705, Bostr.19424s0526, Bostr.25542s0110, Bostr.26833s0718, Bostr.0697s0120, Bostr.20129s0070, Bostr.7867s1440, Bostr.30275s0007, Bostr.5022s0034, Bostr.10273s0360, Bostr.26959s0005, Bostr.18351s0333, Bostr.0556s0375, Bostr.28625s0124, Bostr.9345s0039,
Bostr.19424s1057, Bostr.19046s0058, Bostr.19424s0255, Bostr.6864s0006, Bostr.28625s0264, Bostr.26833s0153, Bostr.26833s0428, Bostr.19424s0109, Bostr.25463s0247, Bostr.23794s0809, Bostr.7128s0025, Bostr.20129s0308, Bostr.5325s0094, Bostr.19424s0917, Bostr.24513s0106, Bostr.26833s0427, Bostr.13129s0286, Bostr.26527s0391, Bostr.7867s1237, Bostr.0597s0122, Bostr.2392s0001, Bostr.3640s0004, Bostr.7867s0365, Bostr.13129s0446, Bostr.4824s0045,
Bostr.23794s0598, Bostr.2570s0268, Bostr.10040s0213, Bostr.9345s0046, Bostr.25993s0034, Bostr.19424s0925, Bostr.6758s0034, Bostr.24513s0105, Bostr.19424s0888, Bostr.24513s0083, Bostr.26833s0338, Bostr.7867s0763, Bostr.26959s0373, Bostr.25219s0497, Bostr.18351s0259, Bostr.18351s0092, Bostr.2902s0357, Bostr.27895s0052, Bostr.0556s0139, Bostr.12659s0219, Bostr.13129s0093, Bostr.19427s0059, Bostr.20129s0237, Bostr.19424s0135, Bostr.25993s0185,
Bostr.22157s0106, Bostr.28625s0149, Bostr.26833s0263, Bostr.13158s0095, Bostr.13158s0064, Bostr.1460s0192, Bostr.26833s0123, Bostr.25542s0003, Bostr.13158s0096, Bostr.10199s0118, Bostr.7867s0299, Bostr.18351s0311, Bostr.2570s0310, Bostr.30275s0440, Bostr.20129s0069, Bostr.19424s0403, Bostr.7128s0158, Bostr.18351s0239, Bostr.2983s0211, Bostr.22252s0173, Bostr.13158s0080, Bostr.20129s0289, Bostr.19424s0537, Bostr.26527s0336, Bostr.30275s0257,
Bostr.2902s0364, Bostr.7128s0463
